Galactose metabolism in Cepphus grylle

Class: Carbohydrate metabolism. Proteins placed by automatic annotation (unreviewed entries).

Member: aldose 1-epimerase (EC 5.1.3.3). Genes: Galm (CEPGRY_R02775, A0A7L3S7D6)
  alpha-D-glucose = beta-D-glucose [RHEA:10264]
  alpha-D-galactose = beta-D-galactose [RHEA:28675]
Member: UDP-glucose--hexose-1-phosphate uridylyltransferase (EC 2.7.7.12). Genes: Galt (CEPGRY_R04440, A0A7L3SBK3)
  alpha-D-galactose 1-phosphate + UDP-alpha-D-glucose = alpha-D-glucose 1-phosphate + UDP-alpha-D-galactose [RHEA:13989]
Member: UDP-glucose 4-epimerase (EC 5.1.3.2); UDP-N-acetylglucosamine 4-epimerase (EC 5.1.3.7). Genes: Gale (CEPGRY_R12520, A0A7L3S0Z7)
  UDP-alpha-D-glucose = UDP-alpha-D-galactose [RHEA:22168]
  UDP-N-acetyl-alpha-D-glucosamine = UDP-N-acetyl-alpha-D-galactosamine [RHEA:20517]
